Coenzyme A biosynthesis in Immundisolibacter cernigliae

Class: Cofactor biosynthesis. Proteins placed by automatic annotation (unreviewed entries).

Sub-pathway: CoA from (R)-pantothenate
Step 1 of 5: pantothenate kinase (EC 2.7.1.33). Genes: coaX (PG2T_01440, A0A1B1YQF3)
  (R)-pantothenate + ATP = (R)-4'-phosphopantothenate + ADP + H(+) [RHEA:16373]
Step 3 of 5: phosphopantothenoylcysteine decarboxylase (EC 4.1.1.36); phosphopantothenate--cysteine ligase (CTP) (EC 6.3.2.5). Genes: coaBC (PG2T_08065, A0A1B1YTE6)
  N-[(R)-4-phosphopantothenoyl]-L-cysteine + H(+) = (R)-4'-phosphopantetheine + CO2 [RHEA:16793]
  (R)-4'-phosphopantothenate + L-cysteine + CTP = N-[(R)-4-phosphopantothenoyl]-L-cysteine + CMP + diphosphate + H(+) [RHEA:19397]
Step 4 of 5: pantetheine-phosphate adenylyltransferase (EC 2.7.7.3). Genes: coaD (PG2T_05445, A0A1B1YSD9)
  (R)-4'-phosphopantetheine + ATP + H(+) = 3'-dephospho-CoA + diphosphate [RHEA:19801]
Step 5 of 5: dephospho-CoA kinase (EC 2.7.1.24). Genes: coaE (PG2T_12795, A0A1B1YVX3)
  3'-dephospho-CoA + ATP = ADP + CoA + H(+) [RHEA:18245]
